Organism: Diplodia corticola. Proteins placed by automatic annotation (unreviewed entries).

Sub-pathway: lanosterol from farnesyl diphosphate
Step 1 of 3: squalene synthase (EC 2.5.1.21). Genes: BKCO1_900057 (A0A1J9R8E7)
  2 (2E,6E)-farnesyl diphosphate + NADPH + H(+) = squalene + 2 diphosphate + NADP(+) [RHEA:32295]
  2 (2E,6E)-farnesyl diphosphate + NADH + H(+) = squalene + 2 diphosphate + NAD(+) [RHEA:32299]
Step 2 of 3: squalene monooxygenase (EC 1.14.14.17). Genes: BKCO1_13000112 (A0A1J9S853)
  squalene + reduced [NADPH--hemoprotein reductase] + O2 = (S)-2,3-epoxysqualene + oxidized [NADPH--hemoprotein reductase] + H2O + H(+) [RHEA:25282]

Pathway: lanosterol biosynthesis (terpene metabolism) in Diplodia corticola.
